Organism: Endocarpon pusillum Z07020. Proteins placed by automatic annotation (unreviewed entries).

Member: phosphatidylethanolamine N-methyltransferase (EC 2.1.1.17). Genes: EPUS_07976 (U1HJY3)
  a 1,2-diacyl-sn-glycero-3-phosphoethanolamine + S-adenosyl-L-methionine = a 1,2-diacyl-sn-glycero-3-phospho-N-methylethanolamine + S-adenosyl-L-homocysteine + H(+) [RHEA:11164]
Member: phosphatidyl-N-methylethanolamine N-methyltransferase (EC 2.1.1.71). Genes: EPUS_01501 (U1GEX0)
  a 1,2-diacyl-sn-glycero-3-phospho-N,N-dimethylethanolamine + S-adenosyl-L-methionine = a 1,2-diacyl-sn-glycero-3-phosphocholine + S-adenosyl-L-homocysteine + H(+) [RHEA:32739]
  a 1,2-diacyl-sn-glycero-3-phospho-N-methylethanolamine + S-adenosyl-L-methionine = a 1,2-diacyl-sn-glycero-3-phospho-N,N-dimethylethanolamine + S-adenosyl-L-homocysteine + H(+) [RHEA:32735]

Pathway: phosphatidylcholine biosynthesis (phospholipid metabolism) in Endocarpon pusillum Z07020.
